Starch and sucrose metabolism - Miscanthus floridulus
KEGG pathway mflo00500
Organism: Miscanthus floridulus (Eukaryotes > Plants > Monocots > Grass family)
Projected from a reference pathway through KEGG orthologs, so not all of it need apply to this organism.
Class: Metabolism > Carbohydrate metabolism

Glycogen biosynthesis, glucose-1P => glycogen/starch (module M00854, complete in this genome):
Step 1: D-Glucose 1-phosphate => UDP-glucose. UTP + D-Glucose 1-phosphate <=> Diphosphate + UDP-glucose (R00289, EC 2.7.7.9). Catalysed by UTP--glucose-1-phosphate uridylyltransferase: 136475476, 136534590, 136542239, 136550109, 136550110.
Step 2: UDP-glucose => Amylose. UDP-glucose + Amylose <=> UDP + Amylose (R00292, EC 2.4.1.242). Catalysed by granule-bound starch synthase: 136455921, 136520046, 136520883, 136526852, 136531521, 136541641, 136541679.
Step 3: From the substrate of step 1: D-Glucose 1-phosphate => ADP-glucose. ATP + D-Glucose 1-phosphate <=> Diphosphate + ADP-glucose (R00948, EC 2.7.7.27). Catalysed by glucose-1-phosphate adenylyltransferase: 136450197, 136454726, 136455447, 136477280, 136500380, 136512181, 136512272, 136541551, 136541608, 136551577.
Step 4: ADP-glucose => Amylose. ADP-glucose + Amylose <=> ADP + Amylose (R02421, EC 2.4.1.21, 2.4.1.242). Catalysed by starch synthase: 136464441, 136478093, 136491480, 136497534, 136500704, 136514176, 136516681, 136519605, 136519812, 136520107, 136523506, 136523507, 136523508, 136525754, 136528128, 136529120, 136536901; granule-bound starch synthase: 136455921, 136520046, 136520883, 136526852, 136531521, 136541641, 136541679.
Step 5: Amylose <=> Starch (R02110, EC 2.4.1.18). Catalysed by 1,4-alpha-glucan branching enzyme: 136452453, 136477407, 136497732, 136497763, 136519707, 136528343.

Glycogen degradation, glycogen => glucose-6P (module M00855, partly present):
Step 1: Starch => D-Glucose 1-phosphate. Starch + Orthophosphate <=> Amylose + D-Glucose 1-phosphate (R02111, EC 2.4.1.1). Catalysed by glycogen phosphorylase: 136450739, 136450750, 136456853, 136467906, 136517422, 136531371, 136531373; 4-alpha-glucanotransferase: 136534449, 136542648, 136542763, 136552777.
Step 2: D-Glucose 1-phosphate <=> D-Glucose 6-phosphate (R08639, EC 5.4.2.2). Catalysed by phosphoglucomutase: 136456237, 136472474, 136474771, 136475379, 136481598, 136534379, 136542828.

Further reactions:
  Starch => Maltodextrin. Starch + n H2O <=> (n+1) Maltodextrin (R11261, EC 3.2.1.68). Catalysed by isoamylase: 136472742, 136499132, 136500920, 136511835, 136516710, 136542043.
  D-Glucose => D-Glucose 6-phosphate. ATP + D-Glucose <=> ADP + D-Glucose 6-phosphate (R00299, EC 2.7.1.1). Catalysed by hexokinase: 136450439, 136450561, 136451096, 136455066, 136456528, 136457121, 136511932, 136513222, 136513590, 136514069, 136514118, 136517053, 136517648, 136517786.
  alpha,alpha-Trehalose => D-Glucose. alpha,alpha-Trehalose + H2O <=> 2 D-Glucose (R00010, EC 3.2.1.28). Catalysed by alpha,alpha-trehalase: 136539489, 136541671, 136545783.
  D-Glucose 6-phosphate <=> D-Fructose 6-phosphate (R00771, EC 5.3.1.9). Catalysed by glucose-6-phosphate isomerase: 136516865, 136542032, 136549914.
  UDP-glucose + D-Glucose 6-phosphate => alpha,alpha'-Trehalose 6-phosphate. UDP-glucose + alpha-D-Glucose 6-phosphate <=> UDP + alpha,alpha'-Trehalose 6-phosphate (R02737, EC 2.4.1.15). Catalysed by trehalose 6-phosphate synthase/phosphatase: 136450412, 136450413, 136450456, 136456492, 136456561, 136467890, 136468463, 136473256, 136478252, 136478500, 136501357, 136502046, 136511679, 136511933, 136514059, 136516742, 136533610, 136535336, 136541914, 136541925, 136549612, 136549731, 136549799, 136549815.
  alpha,alpha'-Trehalose 6-phosphate => alpha,alpha-Trehalose. alpha,alpha'-Trehalose 6-phosphate + H2O <=> alpha,alpha-Trehalose + Orthophosphate (R02778, EC 3.1.3.12). Catalysed by trehalose 6-phosphate phosphatase: 136464520, 136464521, 136473447, 136474797, 136474878, 136499225, 136520777, 136520802, 136527206, 136527315, 136531004, 136531005, 136536005, 136539399, 136539667, 136539770, 136541902, 136542324, 136542640, 136543868, 136547265, 136551683, 136552350; trehalose 6-phosphate synthase/phosphatase: 136450412, 136450413, 136450456, 136456492, 136456561, 136467890, 136468463, 136473256, 136478252, 136478500, 136501357, 136502046, 136511679, 136511933, 136514059, 136516742, 136533610, 136535336, 136541914, 136541925, 136549612, 136549731, 136549799, 136549815.
  Cellobiose => D-Glucose. Cellobiose + H2O <=> 2 D-Glucose (R00306, EC 3.2.1.21). Catalysed by beta-glucosidase: 136450872, 136450917, 136456726, 136456975, 136457223, 136470853, 136490778, 136490779, 136493135, 136496456, 136496802, 136504098, 136504110, 136504198, 136504207, 136511943, 136515678, 136519969, 136520054, 136520465, 136520885, 136522331, 136526219, 136534119, 136534629, 136546495, 136550006, 136550007, 136552021; beta-glucosidase: 136449733, 136462489, 136464253, 136464577, 136471023, 136518223, 136518254, 136518265, 136518427, 136531439; beta-glucosidase: 136457916, 136474304, 136474989, 136491088, 136491090, 136491093, 136491094, 136491097, 136496415, 136496560, 136496565, 136496665, 136497183, 136521274, 136521283, 136521490, 136521505, 136528425, 136528880, 136550507, 136551283.
  Cellulose => Cellodextrin. Cellulose + H2O <=> Cellulose + Cellodextrin (R11307, EC 3.2.1.4). Catalysed by endoglucanase: 136451369, 136452096, 136454903, 136457498, 136458193, 136464636, 136467678, 136474704, 136475022, 136478194, 136492872, 136493854, 136493929, 136498153, 136498163, 136498537, 136515311, 136516306, 136517877, 136518986, 136520662, 136521092, 136532045, 136533273, 136537211, 136542178, 136545340, 136550054, 136550055.
  Cellodextrin => Cellobiose + D-Glucose. Cellodextrin + (n-2) H2O <=> (n-2) D-Glucose + Cellobiose (R02887, EC 3.2.1.21). Catalysed by beta-glucosidase: 136450872, 136450917, 136456726, 136456975, 136457223, 136470853, 136490778, 136490779, 136493135, 136496456, 136496802, 136504098, 136504110, 136504198, 136504207, 136511943, 136515678, 136519969, 136520054, 136520465, 136520885, 136522331, 136526219, 136534119, 136534629, 136546495, 136550006, 136550007, 136552021; beta-glucosidase: 136449733, 136462489, 136464253, 136464577, 136471023, 136518223, 136518254, 136518265, 136518427, 136531439; beta-glucosidase: 136457916, 136474304, 136474989, 136491088, 136491090, 136491093, 136491094, 136491097, 136496415, 136496560, 136496565, 136496665, 136497183, 136521274, 136521283, 136521490, 136521505, 136528425, 136528880, 136550507, 136551283.
  Cellodextrin <=> Cellobiose (R11308, EC 3.2.1.4). Catalysed by endoglucanase: 136451369, 136452096, 136454903, 136457498, 136458193, 136464636, 136467678, 136474704, 136475022, 136478194, 136492872, 136493854, 136493929, 136498153, 136498163, 136498537, 136515311, 136516306, 136517877, 136518986, 136520662, 136521092, 136532045, 136533273, 136537211, 136542178, 136545340, 136550054, 136550055.
  ADP-glucose => D-Glucose 1-phosphate. ADP-glucose + H2O <=> AMP + D-Glucose 1-phosphate (R00951, EC 3.6.1.21). Catalysed by ADP-sugar diphosphatase: 136508467, 136527411.
  Starch <=> Dextrin + Maltose (R02112, EC 3.2.1.1, 3.2.1.2). Catalysed by alpha-amylase: 136456456, 136456460, 136467800, 136467801, 136467813, 136478160, 136494862, 136494867, 136497485, 136499983, 136500363, 136500371, 136500478, 136541918, 136542017, 136549898; beta-amylase: 136449440, 136461484, 136475587, 136487538, 136536428, 136539745, 136540202, 136541743, 136546903, 136549016, 136553250.
  Maltose => D-Glucose. Maltose + H2O <=> 2 D-Glucose (R00028, EC 3.2.1.20). Catalysed by alpha-glucosidase: 136519437, 136524831, 136527072.
  Maltose => D-Glucose + Amylose. Amylose + n D-Glucose <=> n Maltose (R05196, EC 2.4.1.25). Catalysed by 4-alpha-glucanotransferase: 136534449, 136542648, 136542763, 136552777.
  Maltodextrin => Maltose. Maltodextrin + H2O <=> Maltose (R11262, EC 3.2.1.1, 3.2.1.2). Catalysed by alpha-amylase: 136456456, 136456460, 136467800, 136467801, 136467813, 136478160, 136494862, 136494867, 136497485, 136499983, 136500363, 136500371, 136500478, 136541918, 136542017, 136549898; beta-amylase: 136449440, 136461484, 136475587, 136487538, 136536428, 136539745, 136540202, 136541743, 136546903, 136549016, 136553250.
  UDP-glucose => D-Glucose 1-phosphate. UDP-glucose + H2O <=> UMP + D-Glucose 1-phosphate (R00287, EC 3.6.1.9). Catalysed by ectonucleotide pyrophosphatase/phosphodiesterase family member 1/3: 136451442.
  UDP-glucose => Sucrose 6'-phosphate. UDP-glucose + D-Fructose 6-phosphate <=> UDP + Sucrose 6'-phosphate (R00766, EC 2.4.1.14). Catalysed by sucrose-phosphate synthase: 136451014, 136457046, 136466729, 136475845, 136475912, 136483670, 136513097, 136517797, 136526792.
  Sucrose 6'-phosphate => Sucrose. Sucrose 6'-phosphate + H2O <=> Sucrose + Orthophosphate (R00805, EC 3.1.3.24). Catalysed by sucrose-6-phosphatase: 136512076, 136512077, 136513673, 136515356.
  Sucrose => D-Glucose + D-Fructose. Sucrose + H2O <=> D-Fructose + D-Glucose (R00801, EC 3.2.1.20, 3.2.1.26). Catalysed by alpha-glucosidase: 136519437, 136524831, 136527072; beta-fructofuranosidase: 136467084, 136467110, 136475890, 136477337, 136477405, 136491011, 136491214, 136493007, 136494902, 136494904, 136494906, 136496425, 136496654, 136496739, 136497692; beta-fructofuranosidase: 136449933, 136462539, 136462639, 136465121, 136467090, 136467103, 136467120, 136467581, 136467650, 136475578, 136477409, 136477483, 136483573, 136483575, 136489908, 136490001, 136546025.
  D-Fructose => D-Fructose 6-phosphate. ATP + D-Fructose <=> ADP + D-Fructose 6-phosphate (R00760, EC 2.7.1.1, 2.7.1.4). Catalysed by hexokinase: 136450439, 136450561, 136451096, 136455066, 136456528, 136457121, 136511932, 136513222, 136513590, 136514069, 136514118, 136517053, 136517648, 136517786; fructokinase: 136450925, 136450926, 136472419, 136476607, 136500391, 136520550.
  D-Fructose + UDP-glucose => Sucrose. UDP-glucose + D-Fructose <=> UDP + Sucrose (R00806, EC 2.4.1.13). Catalysed by sucrose synthase: 136466337, 136478478, 136519854, 136519882, 136522415, 136526817, 136526967, 136529832, 136530301, 136531332, 136531353, 136542262.
  Sucrose 6-phosphate => D-Fructose + D-Glucose 6-phosphate. Sucrose 6-phosphate + H2O <=> D-Fructose + D-Glucose 6-phosphate (R03921, EC 3.2.1.26). Catalysed by beta-fructofuranosidase: 136467084, 136467110, 136475890, 136477337, 136477405, 136491011, 136491214, 136493007, 136494902, 136494904, 136494906, 136496425, 136496654, 136496739, 136497692; beta-fructofuranosidase: 136449933, 136462539, 136462639, 136465121, 136467090, 136467103, 136467120, 136467581, 136467650, 136475578, 136477409, 136477483, 136483573, 136483575, 136489908, 136490001, 136546025.
  1,3-beta-D-Glucan => D-Glucose. 1,3-beta-D-Glucan + H2O <=> D-Glucose + 1,3-beta-D-Glucan (R00308, EC 3.2.1.39). Catalysed by glucan endo-1,3-beta-glucosidase 1/2/3: 136503886, 136540382, 136550207; glucan endo-1,3-beta-glucosidase 4: 136530801, 136539795, 136542532, 136543718, 136544486, 136549074; glucan endo-1,3-beta-glucosidase 5/6: 136462376, 136466640, 136471839, 136471941, 136475651, 136500698.
  beta-D-Glucoside => D-Glucose. beta-D-Glucoside + H2O <=> D-Glucose + ROH (R03527, EC 3.2.1.21). Catalysed by beta-glucosidase: 136450872, 136450917, 136456726, 136456975, 136457223, 136470853, 136490778, 136490779, 136493135, 136496456, 136496802, 136504098, 136504110, 136504198, 136504207, 136511943, 136515678, 136519969, 136520054, 136520465, 136520885, 136522331, 136526219, 136534119, 136534629, 136546495, 136550006, 136550007, 136552021; beta-glucosidase: 136449733, 136462489, 136464253, 136464577, 136471023, 136518223, 136518254, 136518265, 136518427, 136531439; beta-glucosidase: 136457916, 136474304, 136474989, 136491088, 136491090, 136491093, 136491094, 136491097, 136496415, 136496560, 136496565, 136496665, 136497183, 136521274, 136521283, 136521490, 136521505, 136528425, 136528880, 136550507, 136551283.

Modules complete in this genome:
  Glycogen biosynthesis, glucose-1P => glycogen/starch (M00854)
